Organism: Trabulsiella guamensis ATCC 49490. Proteins placed by automatic annotation (unreviewed entries).

Member: phosphatidylglycerol--prolipoprotein diacylglyceryl transferase (EC 2.5.1.145). Genes: lgt (GTGU_02691, A0A085A7H5)
  L-cysteinyl-[prolipoprotein] + a 1,2-diacyl-sn-glycero-3-phospho-(1'-sn-glycerol) = an S-1,2-diacyl-sn-glyceryl-L-cysteinyl-[prolipoprotein] + sn-glycerol 1-phosphate + H(+) [RHEA:56712]

Pathway: lipoprotein biosynthesis (diacylglyceryl transfer) (protein modification) in Trabulsiella guamensis ATCC 49490.
